Organism: Helianthus annuus
Source: MapMan bin assignment (PLAZA 5.0)

Genes assigned to this bin (7):
HanXRQChr04g0106751, HanXRQChr05g0161391, HanXRQChr08g0228291, HanXRQChr10g0292451, HanXRQChr10g0292491, HanXRQChr10g0292521, HanXRQChr17g0555491

MapMan bin: Secondary metabolism > phenolics > flavonoid biosynthesis > isoflavonoids > isoflavone synthase
Identifier: 9.2.2.9.1
Parent bin: Secondary metabolism > phenolics > flavonoid biosynthesis > isoflavonoids
